MapMan bin: Protein modification > phosphorylation > TKL protein kinase superfamily > protein kinase (LRR-XI)
Species: Arabidopsis thaliana
Database: MapMan bin assignment (PLAZA 5.0)
Identifier: 18.4.1.11
Parent bin: Protein modification > phosphorylation > TKL protein kinase superfamily

Genes assigned to this bin (29):
AT1G08590, AT1G17230, AT1G34110, AT1G72180, AT2G25790, AT2G33170, AT3G24240, AT4G26540, AT4G28650, AT5G06940, AT5G48940, AT5G56040, AT5G63930, BAM1, BAM2, BAM3, CLV1, GSO1, GSO2, HAE, HSL1, HSL2, IKU2, LRR XI-23, MOL1,
PEPR1, PEPR2, PXY, XIP1
